XMP biosynthesis via salvage pathway in Salipiger pallidus

Class: Purine metabolism. Proteins placed by automatic annotation (unreviewed entries).

Sub-pathway: XMP from xanthine
Step 1 of 1: xanthine phosphoribosyltransferase (EC 2.4.2.22); hypoxanthine phosphoribosyltransferase (EC 2.4.2.8). Genes: gpt (GCM10011415_00080, A0A8J2ZG13)
  XMP + diphosphate = xanthine + 5-phospho-alpha-D-ribose 1-diphosphate [RHEA:10800]
  GMP + diphosphate = guanine + 5-phospho-alpha-D-ribose 1-diphosphate [RHEA:25424]
  IMP + diphosphate = hypoxanthine + 5-phospho-alpha-D-ribose 1-diphosphate [RHEA:17973]
